Exchange and demand reactions in Devosia insulae DS 56
Subsystem of EMBL GEMs Devosia insulae DS 56, a genome-scale metabolic model of Devosia insulae DS 56. It holds 176 reactions.

Boundary reactions, extracellular space, both ways: D-Glucose; H2O; 2',3'-Cyclic AMP; 2',3'-Cyclic CMP; 2',3'-Cyclic GMP; 2',3'-Cyclic UMP; 2-Dehydro-D-gluconate; H+; 2-Phosphoglycolate; L-Leucine; 3'-AMP; 3'-cmp; 3'-GMP; 3 Hydroxyphenylacetic acid; 3-Methylbutanoic acid; L-alanine-D-glutamate-meso-2,6-diaminoheptanedioate; 3'-UMP; 4-Aminobenzoate; 4-Hydroxybenzaldehyde; 4-Hydroxybenzoate; Chloride; Dextrin; L-Arabinose; L Arabinitol; Acetaldehyde; Acetate; Choline; N-Acetylneuraminate; Phosphate; Riboflavin; Ammonium; L-Malate; L-Asparagine; D-Alanine; L-Glutamine; Glycine; L-Arginine; Cys-Gly; Maltose; D Arabinose; Fe3+; L-Lysine; L-Aspartate; Arsenite; Arsenate; Potassium; L-Proline; Cellobiose; Methanol; R R 2 3 Butanediol; Butanol; Butanesulfonate; Butyrate (n-C4:0); Benzyl alcohol; Benzoate; Calcium; Choline sulfate; N,N'-diacetylchitobiose; Citrate; Magnesium; Mn2+; Co2+; Zinc; Succinate; Formate; Oxalate; CO2; Coenzyme A; Cu2+; O2; L-Glutamate; Cytidine; Diacetyl; Deoxyribose; 1-deoxy-D-xylulose; D-Galacturonate; Ethanolamine; Ethanesulfonate; Ethanol; H2; Fe2+; Fe-enterobactin; Folate; D-Fructose; Sn-Glycero-3-phosphocholine; Sn-Glycero-3-phosphoethanolamine; Glycerophosphoglycerol; Sn-Glycero-3-phospho-1-inositol; Glycerophosphoserine; D-Galactose; Beta D-Galactose; D-Galactonate; D Galactarate; D-Galactarate; Reduced glutathione; D-Glucarate; D-Glucuronate; Beta-1,3/1,4-glucan (Barley, n=6, Glc beta1->3,4 Glc); Beta-1,3/1,4-glucan (Barley, n=4, Glc beta1->3,4 Glc); Glycerol 3-phosphate; Glycine betaine; Glycerol 2-phosphate; Glycerol; Guanosine; Oxidized glutathione; Hydrogen peroxide; Guanine; Hydrogen sulfide; Hexanesulfonate; L-Histidine; 4-Hydroxyphenylacetate; Hypoxanthine; Taurine; Isobutyrate; L-Idonate; L-Isoleucine; Myo-Inositol; Isethionic acid; KDO(2)-lipid IV(A); Alpha L Arabinan; Lactose; L-Lactate; Laminaribiose; Maltoheptaose; Mannotetraose; Two linked disacharide pentapeptide murein units (uncrosslinked, middle of chain); Two disacharide linked murein units, pentapeptide crosslinked tetrapeptide (A2pm->D-ala) (middle of chain); Three disacharide linked murein units (pentapeptide crosslinked tetrapeptide (A2pm->D-ala) tetrapeptide corsslinked tetrapeptide (A2pm->D-ala)) (middle of chain); Two disacharide linked murein units, tetrapeptide corsslinked tetrapeptide (A2pm->D-ala) (middle of chain); Three disacharide linked murein units (tetrapeptide crosslinked tetrapeptide (A2pm->D-ala) & tetrapeptide corsslinked tetrapeptide (A2pm->D-ala)) (middle of chain); Two linked disacharide pentapeptide and tetrapeptide murein units (uncrosslinked, middle of chain); Two linked disacharide tetrapeptide murein units (uncrosslinked, middle of chain); Two linked disacharide tetrapeptide and tripeptide murein units (uncrosslinked, middle of chain); Two linked disacharide pentapeptide and tripeptide murein units (uncrosslinked, middle of chain); Melibiose; L-Methionine; Molybdate; Undecaprenyl diphosphate; Methanesulfonate; Nitrite; Nitrate; Uridine; Phenylacetic acid; Propionate (n-C3:0); L-Prolinylglycine; Putrescine; Pyruvate; Sulfate; L-Valine; Raffinose.

Boundary reactions, extracellular space, both ways: Ribitol; Spermidine; D-Ribose; L-Rhamnose; Salmochelin-S4; D-Sorbitol; Sulfite; Sulfur; Sucrose; Thiamin; Toluene; Trehalose; Thiosulfate; Undecaprenyl phosphate; Xylan (4 backbone units, 1 glcur side chain); Xylotriose; D-Xylose; Xylobiose; L-Xylulose.

Boundary reactions, cytosol, leaves the system: 2-Octaprenyl-6-hydroxyphenol; 5'-deoxyribose; Aminoacetaldehyde; Heme O; Lipoate (protein bound); Molybdate; Siroheme.